L-valine biosynthesis in Halodesulfovibrio spirochaetisodalis

Class: Amino-acid biosynthesis. Proteins placed by automatic annotation (unreviewed entries).

Sub-pathway: L-valine from pyruvate
Step 1 of 4: acetolactate synthase (EC 2.2.1.6). Genes: SP90_07330 (A0A1B7XE07), SP90_03810 (A0A1B7XJQ6), SP90_03805 (A0A1B7XJS1), SP90_01115 (A0A1B7XQ71), SP90_01120 (A0A1B7XQ93)
  2 pyruvate + H(+) = (2S)-2-acetolactate + CO2 [RHEA:25249]
Step 2 of 4: ketol-acid reductoisomerase (NADP(+)) (EC 1.1.1.86); ketol-acid reductoisomerase [NAD(P)(+)] (EC 1.1.1.383). Genes: ilvC (SP90_03800, A0A1B7XJP0)
  (2R)-2,3-dihydroxy-3-methylbutanoate + NADP(+) = (2S)-2-acetolactate + NADPH + H(+) [RHEA:22068]
  (2R,3R)-2,3-dihydroxy-3-methylpentanoate + NADP(+) = (S)-2-ethyl-2-hydroxy-3-oxobutanoate + NADPH + H(+) [RHEA:13493]
Step 3 of 4: dihydroxy-acid dehydratase (EC 4.2.1.9). Genes: ilvD (SP90_12955, A0A1B7XAE4)
  (2R)-2,3-dihydroxy-3-methylbutanoate = 3-methyl-2-oxobutanoate + H2O [RHEA:24809]
  (2R,3R)-2,3-dihydroxy-3-methylpentanoate = (S)-3-methyl-2-oxopentanoate + H2O [RHEA:27694]
Step 4 of 4: branched-chain-amino-acid transaminase (EC 2.6.1.42). Genes: SP90_08250 (A0A1B7XDN0)
  L-isoleucine + 2-oxoglutarate = (S)-3-methyl-2-oxopentanoate + L-glutamate [RHEA:24801]
  L-leucine + 2-oxoglutarate = 4-methyl-2-oxopentanoate + L-glutamate [RHEA:18321]
  L-valine + 2-oxoglutarate = 3-methyl-2-oxobutanoate + L-glutamate [RHEA:24813]
